Clusters of the STRING functional association network
Organism: Panicum hallii var. hallii

Mixed, incl. Protein of unknown function, DUF573, and K-box region: GQ55_9G620200, GQ55_6G011900, GQ55_3G116700, GQ55_2G341000, GQ55_1G128400
Mixed, incl. E+ motif, and EamA domain: GQ55_9G198900, GQ55_9G567700, GQ55_7G161900, GQ55_6G027900, GQ55_3G250000
Mixed, incl. DYW domain, and Serine/threonine phosphatases, family 2C, catalytic domain: GQ55_9G013900, GQ55_9G130800, GQ55_9G195000, GQ55_9G569100, GQ55_8G110200, GQ55_7G327600, GQ55_6G202200, GQ55_5G011200, GQ55_5G098300, GQ55_5G112900, GQ55_5G150400, GQ55_5G246600, GQ55_5G262000, GQ55_5G442500, GQ55_4G031800, GQ55_4G264900, GQ55_2G369800, GQ55_2G418100, GQ55_1G347300
Mixed, incl. DYW domain, and Serine/threonine phosphatases, family 2C, catalytic domain: GQ55_9G013900, GQ55_9G130800, GQ55_8G110200, GQ55_7G327600, GQ55_5G011200, GQ55_5G112900, GQ55_5G150400, GQ55_5G246600, GQ55_5G262000, GQ55_5G442500, GQ55_4G264900, GQ55_2G369800, GQ55_2G418100, GQ55_1G347300
DYW domain, and E motif: GQ55_7G327600, GQ55_5G112900, GQ55_5G150400, GQ55_5G442500, GQ55_4G264900, GQ55_2G369800, GQ55_2G418100
XPC-binding domain, and Glycoprotein catabolic process: GQ55_6G176800, GQ55_4G294400, GQ55_2G250800, GQ55_2G368000, GQ55_1G059100
Mixed, incl. Chloroplast RNA modification, and E+ motif: GQ55_9G195000, GQ55_9G569100, GQ55_6G202200, GQ55_5G098300, GQ55_4G031800
Mixed, incl. Nickel cation binding, and Mitochondrial glycoprotein: GQ55_9G029200, GQ55_9G101200, GQ55_9G172900, GQ55_9G237700, GQ55_9G383500, GQ55_9G620100, GQ55_8G131700, GQ55_7G303500, GQ55_6G204800, GQ55_5G116000, GQ55_5G397900, GQ55_5G444800, GQ55_4G316400, GQ55_3G169400, GQ55_3G373800, GQ55_2G010700, GQ55_2G038200, GQ55_2G210200, GQ55_2G351700, GQ55_1G003500, GQ55_1G048300
Mixed, incl. Nickel cation binding, and Mitochondrial glycoprotein: GQ55_9G383500, GQ55_9G620100, GQ55_8G131700, GQ55_7G303500, GQ55_6G204800, GQ55_5G444800, GQ55_4G316400, GQ55_3G169400, GQ55_2G351700, GQ55_1G003500, GQ55_1G048300
Mitochondrial glycoprotein, and PPPDE peptidase domain: GQ55_9G383500, GQ55_6G204800, GQ55_5G444800, GQ55_4G316400, GQ55_2G351700
Mixed, incl. Pentatricopeptide repeat-containing protein PPR5-like, and E+ motif: GQ55_9G029200, GQ55_9G101200, GQ55_9G172900, GQ55_9G237700, GQ55_5G116000, GQ55_5G397900, GQ55_3G373800, GQ55_2G010700, GQ55_2G038200, GQ55_2G210200
E+ motif, and PPR repeat family: GQ55_9G029200, GQ55_9G172900, GQ55_5G116000, GQ55_5G397900, GQ55_2G210200
Domain in FBox and BRCT domain containing plant proteins, and PPR repeat: GQ55_9G526300, GQ55_9G563300, GQ55_9G574300, GQ55_5G044200, GQ55_5G045500, GQ55_1G349200
Mostly uncharacterized, incl. SWIM zinc finger, and Cytochrome b561 and DOMON domain-containing protein: GQ55_9G309100, GQ55_9G520600, GQ55_6G120200, GQ55_5G114000, GQ55_5G181300, GQ55_5G498200, GQ55_4G085500, GQ55_4G114300, GQ55_3G077600, GQ55_3G077400, GQ55_3G272100, GQ55_2G309200, GQ55_2G447600
Mixed, incl. E+ motif, and Pentacotripeptide-repeat region of PRORP: GQ55_5G114000, GQ55_5G498200, GQ55_3G077600, GQ55_3G077400, GQ55_3G272100, GQ55_2G447600
Mixed, incl. Mitochondrial mRNA modification, and E+ motif: GQ55_9G000900, GQ55_9G550800, GQ55_7G183900, GQ55_7G210900, GQ55_6G011200, GQ55_6G168600, GQ55_6G275900, GQ55_5G069700, GQ55_5G167300, GQ55_4G275600, GQ55_4G313400, GQ55_3G297000, GQ55_3G429900, GQ55_2G290600, GQ55_2G291200, GQ55_2G349800
Mixed, incl. E+ motif, and Mitochondrial mRNA modification: GQ55_9G000900, GQ55_9G550800, GQ55_7G210900, GQ55_6G011200, GQ55_6G168600, GQ55_5G069700, GQ55_4G313400, GQ55_3G297000, GQ55_3G429900, GQ55_2G291200
Mitochondrial mRNA modification, and E+ motif: GQ55_9G000900, GQ55_4G313400, GQ55_3G297000, GQ55_3G429900, GQ55_2G291200
Mitochondrial mRNA modification, and Pentatricopeptide repeat-containing protein At4g14850-like, plant: GQ55_7G183900, GQ55_6G275900, GQ55_5G167300, GQ55_4G275600, GQ55_2G349800
Mixed, incl. Spermine/spermidine synthase domain, and Methyltransferase domain: GQ55_9G022600, GQ55_9G179800, GQ55_8G205200, GQ55_7G109200, GQ55_6G255600, GQ55_5G126000, GQ55_5G402000, GQ55_4G279000, GQ55_2G252600, GQ55_2G459500
Mixed, incl. Methyltransferase domain, and Methyltransferase domain: GQ55_8G205200, GQ55_5G402000, GQ55_4G279000, GQ55_2G252600, GQ55_2G459500
Mixed, incl. Receptor-like cytosolic serine/threonine-protein kinase RBK1/2/STUNTED, and E+ motif: GQ55_7G007300, GQ55_7G312200, GQ55_7G316700, GQ55_6G089200, GQ55_6G185900, GQ55_5G161100, GQ55_5G336700, GQ55_4G032600, GQ55_4G128400, GQ55_3G021400, GQ55_2G078100, GQ55_2G098200, GQ55_2G419700, GQ55_1G404900
Mixed, incl. Receptor-like cytosolic serine/threonine-protein kinase RBK1/2/STUNTED, and ADCK2-like dom: GQ55_7G312200, GQ55_7G316700, GQ55_5G161100, GQ55_5G336700, GQ55_4G032600, GQ55_3G021400, GQ55_2G419700
Protein CHAPERONE-LIKE PROTEIN OF POR1-like , and E+ motif: GQ55_6G185900, GQ55_4G128400, GQ55_2G078100, GQ55_2G098200, GQ55_1G404900
DYW domain, and Transferase family: GQ55_9G008000, GQ55_8G007200, GQ55_7G021100, GQ55_6G011500, GQ55_6G195000, GQ55_6G194900, GQ55_6G257400, GQ55_5G087900, GQ55_4G336700, GQ55_3G005900, GQ55_3G037900, GQ55_3G133200, GQ55_3G163700, GQ55_3G445100, GQ55_3G472500, GQ55_2G253800, GQ55_2G443300, GQ55_2G448800, GQ55_1G306100
Transferase family, and E motif: GQ55_7G021100, GQ55_6G011500, GQ55_6G195000, GQ55_6G194900, GQ55_6G257400, GQ55_4G336700, GQ55_3G133200, GQ55_3G163700, GQ55_3G472500, GQ55_2G253800, GQ55_2G443300, GQ55_2G448800, GQ55_1G306100
Mixed, incl. E+ motif, and Hydroxycinnamoyltransferase activity: GQ55_7G021100, GQ55_6G195000, GQ55_6G257400, GQ55_2G448800, GQ55_1G306100
Primary amine oxidase activity, and E motif: GQ55_6G011500, GQ55_6G194900, GQ55_4G336700, GQ55_3G163700, GQ55_3G472500, GQ55_2G253800
Mixed, incl. DNA methylation on cytosine within a CG sequence, and Bowman-Birk type proteinase inhibitor: GQ55_9G048500, GQ55_9G174200, GQ55_9G373600, GQ55_8G027000, GQ55_8G042300, GQ55_8G158200, GQ55_7G115000, GQ55_7G229800, GQ55_5G009100, GQ55_5G179000, GQ55_5G252000, GQ55_5G461600, GQ55_5G464200, GQ55_5G464700, GQ55_3G061700, GQ55_3G071600, GQ55_3G112600, GQ55_3G140400, GQ55_2G049800, GQ55_2G330700, GQ55_1G320200
Mixed, incl. DNA methylation on cytosine within a CG sequence, and DNA methylase, C-5 cytosine-specific, active site: GQ55_9G048500, GQ55_9G373600, GQ55_8G042300, GQ55_7G229800, GQ55_5G464700, GQ55_3G061700, GQ55_3G071600, GQ55_3G112600, GQ55_3G140400, GQ55_2G049800, GQ55_1G320200
DNA methylase, C-5 cytosine-specific, active site: GQ55_9G048500, GQ55_9G373600, GQ55_3G071600, GQ55_3G112600, GQ55_2G049800
Mixed, incl. Dehydrin, and Anthocyanin biosynthesis: GQ55_9G174200, GQ55_8G027000, GQ55_8G158200, GQ55_5G009100, GQ55_5G179000, GQ55_5G252000
Mixed, incl. Salicylic acid biosynthetic process, and Hydroxycinnamoyltransferase activity: GQ55_9G121400, GQ55_9G437600, GQ55_9G639400, GQ55_6G011400, GQ55_3G051800
Mixed, incl. HuR (ELAVL1) binds and stabilizes mRNA, and Jlp2/Ccd25: GQ55_9G136800, GQ55_9G218900, GQ55_9G637400, GQ55_8G196100, GQ55_7G168000, GQ55_6G004000, GQ55_5G098200, GQ55_5G157900, GQ55_4G341900, GQ55_3G072200, GQ55_3G130000, GQ55_3G258800, GQ55_2G429600, GQ55_1G148300, GQ55_1G274500
Jlp2/Ccd25, and Detection of mechanical stimulus: GQ55_9G218900, GQ55_8G196100, GQ55_5G098200, GQ55_5G157900, GQ55_3G072200, GQ55_1G148300
HuR (ELAVL1) binds and stabilizes mRNA: GQ55_9G136800, GQ55_9G637400, GQ55_7G168000, GQ55_2G429600, GQ55_1G274500
ABC transporter transmembrane region, and E3 ubiquitin-protein ligase RNF5/RNF185-like: GQ55_9G002600, GQ55_9G080900, GQ55_9G132300, GQ55_9G379300, GQ55_9G440900, GQ55_9G488400, GQ55_9G487900, GQ55_9G518300, GQ55_9G618800, GQ55_8G011800, GQ55_7G069200, GQ55_7G069400, GQ55_7G069100, GQ55_7G069300, GQ55_7G082800, GQ55_7G118200, GQ55_7G132300, GQ55_7G222700, GQ55_7G262700, GQ55_7G286600, GQ55_6G176100, GQ55_5G001000, GQ55_5G027200, GQ55_5G027100, GQ55_5G027600, GQ55_5G046300, GQ55_5G106200, GQ55_5G146100, GQ55_5G194900, GQ55_5G194300, GQ55_5G194700, GQ55_5G247700, GQ55_5G283600, GQ55_5G352500, GQ55_5G402900, GQ55_5G496500, GQ55_4G099200, GQ55_4G111000, GQ55_4G331000, GQ55_3G010800, GQ55_3G010900, GQ55_3G104600, GQ55_3G137000, GQ55_3G183200, GQ55_3G183300, GQ55_3G183500, GQ55_3G234900, GQ55_3G484400, GQ55_2G120800, GQ55_2G224900, GQ55_2G231300, GQ55_2G426900, GQ55_1G065900, GQ55_1G082800, GQ55_1G082600, GQ55_1G082700, GQ55_1G260200, GQ55_1G315900
ABC transporter transmembrane region, and E3 ubiquitin-protein ligase RNF5/RNF185-like: GQ55_9G002600, GQ55_9G080900, GQ55_9G132300, GQ55_9G379300, GQ55_9G440900, GQ55_9G488400, GQ55_9G487900, GQ55_9G518300, GQ55_9G618800, GQ55_8G011800, GQ55_7G069200, GQ55_7G069400, GQ55_7G069100, GQ55_7G069300, GQ55_7G082800, GQ55_7G118200, GQ55_7G132300, GQ55_7G222700, GQ55_7G262700, GQ55_7G286600, GQ55_6G176100, GQ55_5G001000, GQ55_5G027200, GQ55_5G027100, GQ55_5G027600, GQ55_5G046300, GQ55_5G106200, GQ55_5G146100, GQ55_5G194900, GQ55_5G194300, GQ55_5G194700, GQ55_5G283600, GQ55_5G352500, GQ55_5G402900, GQ55_5G496500, GQ55_4G099200, GQ55_4G111000, GQ55_4G331000, GQ55_3G010800, GQ55_3G010900, GQ55_3G104600, GQ55_3G137000, GQ55_3G183200, GQ55_3G183300, GQ55_3G183500, GQ55_3G234900, GQ55_3G484400, GQ55_2G120800, GQ55_2G231300, GQ55_1G065900, GQ55_1G082800, GQ55_1G082700, GQ55_1G315900
ABC transporter transmembrane region, and E3 ubiquitin-protein ligase RNF5/RNF185-like: GQ55_9G002600, GQ55_9G080900, GQ55_9G132300, GQ55_9G379300, GQ55_9G440900, GQ55_9G488400, GQ55_9G487900, GQ55_9G518300, GQ55_9G618800, GQ55_8G011800, GQ55_7G069200, GQ55_7G069400, GQ55_7G069100, GQ55_7G069300, GQ55_7G082800, GQ55_7G118200, GQ55_7G132300, GQ55_7G222700, GQ55_7G262700, GQ55_7G286600, GQ55_5G001000, GQ55_5G027200, GQ55_5G027100, GQ55_5G027600, GQ55_5G046300, GQ55_5G106200, GQ55_5G146100, GQ55_5G194300, GQ55_5G194700, GQ55_5G283600, GQ55_5G352500, GQ55_5G496500, GQ55_4G111000, GQ55_4G331000, GQ55_3G010800, GQ55_3G010900, GQ55_3G137000, GQ55_3G183200, GQ55_3G183300, GQ55_3G183500, GQ55_3G234900, GQ55_3G484400, GQ55_2G120800, GQ55_2G231300, GQ55_1G065900, GQ55_1G082800, GQ55_1G315900
ABC transporter transmembrane region, and E3 ubiquitin-protein ligase RNF5/RNF185-like: GQ55_9G002600, GQ55_9G080900, GQ55_9G132300, GQ55_9G379300, GQ55_9G440900, GQ55_9G488400, GQ55_9G487900, GQ55_9G518300, GQ55_9G618800, GQ55_8G011800, GQ55_7G069200, GQ55_7G069400, GQ55_7G069100, GQ55_7G069300, GQ55_7G082800, GQ55_7G118200, GQ55_7G132300, GQ55_7G222700, GQ55_7G286600, GQ55_5G001000, GQ55_5G027200, GQ55_5G027100, GQ55_5G027600, GQ55_5G046300, GQ55_5G106200, GQ55_5G146100, GQ55_5G194300, GQ55_5G194700, GQ55_5G283600, GQ55_5G352500, GQ55_5G496500, GQ55_4G111000, GQ55_4G331000, GQ55_3G010800, GQ55_3G010900, GQ55_3G137000, GQ55_3G183200, GQ55_3G183300, GQ55_3G234900, GQ55_2G120800, GQ55_2G231300, GQ55_1G315900
